Organism: Cucumis sativus
Source: MapMan bin assignment (MapMan store resource 536)

Genes assigned to this bin (1):
- csav3_3g002830

MapMan bin: Plant reproduction > gametogenesis > female gametophyt > regulatory protein (GCD1)
Identifier: 28.2.3.4
Parent bin: Plant reproduction > gametogenesis > female gametophyt
